Complex: Predicted complex BTLA-ERVMER34-1
Organism: Homo sapiens
Complex Portal accession: CPX-23407

Components:
BTLA (B- and T-lymphocyte attenuator, UniProt Q7Z6A9)
ERVMER34-1 (Endogenous retroviral envelope protein HEMO, UniProt Q9H9K5)

hu.MAP: huMAP3_00958.1
Evidence: machine learning method evidence used in automatic assertion (ECO:0008004)